MapMan bin: Photosynthesis > CAM/C4 photosynthesis > NAD-dependent malate dehydrogenase
Species: Prasinoderma coloniale
Database: MapMan bin assignment (PLAZA 5.0)
Identifier: 1.4.2
Parent bin: Photosynthesis > CAM/C4 photosynthesis

Genes assigned to this bin (1):
- PRCOL_00004158
